Tetrahydrofolate interconversion in Paenimyroides baculatum

Class: One-carbon metabolism. Proteins placed by automatic annotation (unreviewed entries).

Member: glycine hydroxymethyltransferase (EC 2.1.2.1). Genes: glyA (F0460_07960, A0A5M6CJ54)
  (6R)-5,10-methylene-5,6,7,8-tetrahydrofolate + glycine + H2O = (6S)-5,6,7,8-tetrahydrofolate + L-serine [RHEA:15481]
Member: methylenetetrahydrofolate reductase (NADH) (EC 1.5.1.54); methylenetetrahydrofolate reductase [NAD(P)H] (EC 1.5.1.20). Genes: metF (F0460_05340, A0A5M6CPF9)
  (6S)-5-methyl-5,6,7,8-tetrahydrofolate + NAD(+) = (6R)-5,10-methylene-5,6,7,8-tetrahydrofolate + NADH + H(+) [RHEA:19821]
Member: methylenetetrahydrofolate dehydrogenase (NADP(+)) (EC 1.5.1.5); methenyltetrahydrofolate cyclohydrolase (EC 3.5.4.9). Genes: folD (F0460_02110, A0A5M6CT42)
  (6R)-5,10-methylene-5,6,7,8-tetrahydrofolate + NADP(+) = (6R)-5,10-methenyltetrahydrofolate + NADPH [RHEA:22812]
  (6R)-5,10-methenyltetrahydrofolate + H2O = (6R)-10-formyltetrahydrofolate + H(+) [RHEA:23700]
